A KEGG organism pathway
Organism: Bradyrhizobium japonicum E109 (Prokaryotes > Bacteria > Alphaproteobacteria > Bradyrhizobium)
The steps and any description are KEGG's general ones. This genome's genes are matched to them by orthology.

Reaction sequence 1 (genes listed for only part of it):
(1) Tetrahydrofolate <=> 5,10-Methylenetetrahydrofolate. 5,10-Methylenetetrahydrofolate + Glycine + H2O <=> Tetrahydrofolate + L-Serine (R00945, EC 2.1.2.1). Catalysed by glycine hydroxymethyltransferase: glyA (RN69_22695).
(2) 5,10-Methylenetetrahydrofolate <=> 5,10-Methenyltetrahydrofolate. 5,10-Methylenetetrahydrofolate + NADP+ <=> 5,10-Methenyltetrahydrofolate + NADPH (R01220, EC 1.5.1.5). Catalysed by methylenetetrahydrofolate dehydrogenase (NADP+) / methenyltetrahydrofolate cyclohydrolase: RN69_02525.
(3) 5,10-Methenyltetrahydrofolate <=> 10-Formyltetrahydrofolate. 5,10-Methenyltetrahydrofolate + H2O <=> 10-Formyltetrahydrofolate + H+ (R01655, EC 3.5.4.9). Catalysed by methylenetetrahydrofolate dehydrogenase (NADP+) / methenyltetrahydrofolate cyclohydrolase: RN69_02525.
(4) 10-Formyltetrahydrofolate <=> Tetrahydrofolate. Reaction R00943. No gene is listed for this step.

Further reactions:
5-Methyltetrahydrofolate <=> Tetrahydrofolate. 5-Methyltetrahydrofolate + L-Homocysteine <=> Tetrahydrofolate + L-Methionine (R00946, EC 2.1.1.13). Catalysed by 5-methyltetrahydrofolate--homocysteine methyltransferase: RN69_40725.
Tetrahydrofolate <=> 5,10-Methylenetetrahydrofolate. [Protein]-S8-aminomethyldihydrolipoyllysine + Tetrahydrofolate <=> Dihydrolipoylprotein + 5,10-Methylenetetrahydrofolate + Ammonia (R04125, EC 2.1.2.10). Catalysed by glycine cleavage system T protein (aminomethyltransferase): gcvT (RN69_19340).
5,10-Methylenetetrahydrofolate <=> Dihydrofolate. dUMP + 5,10-Methylenetetrahydrofolate <=> Dihydrofolate + dTMP (R02101, EC 2.1.1.45). Catalysed by thymidylate synthase: RN69_14265.
Dihydrofolate <=> Tetrahydrofolate. Tetrahydrofolate + NAD+ <=> Dihydrofolate + NADH + H+ (R00936, EC 1.5.1.3). Catalysed by dihydrofolate reductase: RN69_14275.
Dihydrofolate <=> Tetrahydrofolate. Tetrahydrofolate + NADP+ <=> Dihydrofolate + NADPH + H+ (R00939, EC 1.5.1.3). Catalysed by dihydrofolate reductase: RN69_14275.
5,10-Methylenetetrahydrofolate => 5-Methyltetrahydrofolate. 5-Methyltetrahydrofolate + NAD+ <=> 5,10-Methylenetetrahydrofolate + NADH + H+ (R07168, EC 1.5.1.54). Catalysed by methylenetetrahydrofolate reductase (NADH): RN69_40720.
5,10-Methenyltetrahydrofolate => Folinic acid. Folinic acid <=> 5,10-Methenyltetrahydrofolate + H2O (R02300, EC 2.1.2.10). Catalysed by glycine cleavage system T protein (aminomethyltransferase): gcvT.
Folinic acid => 5,10-Methenyltetrahydrofolate. ATP + Folinic acid + H+ <=> ADP + Orthophosphate + 5,10-Methenyltetrahydrofolate (R02301, EC 6.3.3.2). Catalysed by 5-formyltetrahydrofolate cyclo-ligase: RN69_40165.
5,10-Methenyltetrahydrofolate => Tetrahydrofolate. 5'-Phosphoribosylglycinamide + 5,10-Methenyltetrahydrofolate + H2O <=> 5'-Phosphoribosyl-N-formylglycinamide + Tetrahydrofolate (R04326, EC 2.1.2.2). Catalysed by phosphoribosylglycinamide formyltransferase 1: RN69_27555.
10-Formyltetrahydrofolate => Tetrahydrofolate. 10-Formyltetrahydrofolate + H2O <=> Formate + Tetrahydrofolate (R00944, EC 3.5.1.10). Catalysed by formyltetrahydrofolate deformylase: purU (RN69_18170).
10-Formyltetrahydrofolate => Tetrahydrofolate. L-Methionyl-tRNA + 10-Formyltetrahydrofolate <=> Tetrahydrofolate + N-Formylmethionyl-tRNA (R03940, EC 2.1.2.9). Catalysed by methionyl-tRNA formyltransferase: RN69_05925, RN69_24635.
10-Formyltetrahydrofolate <=> Tetrahydrofolate. 10-Formyltetrahydrofolate + 5'-Phosphoribosylglycinamide <=> Tetrahydrofolate + 5'-Phosphoribosyl-N-formylglycinamide (R04325, EC 2.1.2.2). Catalysed by phosphoribosylglycinamide formyltransferase 1: RN69_27555.
10-Formyltetrahydrofolate <=> Tetrahydrofolate. 10-Formyltetrahydrofolate + 1-(5'-Phosphoribosyl)-5-amino-4-imidazolecarboxamide <=> Tetrahydrofolate + 1-(5'-Phosphoribosyl)-5-formamido-4-imidazolecarboxamide (R04560, EC 2.1.2.3). Catalysed by phosphoribosylaminoimidazolecarboxamide formyltransferase / IMP cyclohydrolase: purH (RN69_02690).
Folate => Tetrahydrofolate. Tetrahydrofolate + 2 NAD+ <=> Folate + 2 NADH + 2 H+ (R00937, EC 1.5.1.3). Catalysed by dihydrofolate reductase: RN69_14275.
Folate => Tetrahydrofolate. Tetrahydrofolate + 2 NADP+ <=> Folate + 2 NADPH + 2 H+ (R00940, EC 1.5.1.3). Catalysed by dihydrofolate reductase: RN69_14275.
Folate <=> Dihydrofolate. Dihydrofolate + NAD+ <=> Folate + NADH + H+ (R02235, EC 1.5.1.3). Catalysed by dihydrofolate reductase: RN69_14275.
Folate <=> Dihydrofolate. Dihydrofolate + NADP+ <=> Folate + NADPH + H+ (R02236, EC 1.5.1.3). Catalysed by dihydrofolate reductase: RN69_14275.

Name of this pathway: One carbon pool by folate - Bradyrhizobium japonicum E109
KEGG pathway bjp00670
Class: Metabolism > Metabolism of cofactors and vitamins

Modules complete in this genome:
Tetrahydrofolate biosynthesis, GTP => THF (M00126)
Glycine cleavage system (M00621)
